Organism: Triticum timopheevii subsp. timopheevii

Inferred computationally, by protein orthology, from the curated rice pathway; names of forms and residue numbers follow that pathway's proteins.

Steps in order:

Step 1. aspartate kinase
Inputs: L-Asp + ATP
Outputs: L-aspartyl-4-phosphate + ADP
Takes place in: cytosol
Catalysed by: aspartate kinase, aspartate kinase activity (EC 2.7.2.4)
Where:
  L-Asp = L-aspartate(1-)
  L-aspartyl-4-phosphate = 4-phospho-L-aspartic acid
  aspartate kinase = any of Homologues of aspartokinase (LOC_OS03G63330.1), Homologues of aspartokinase 3 (LOC_OS01G70300.1), Homologues of bifunctional aspartokinase/homoserine dehydrogenase (LOC_OS09G12290.1)
  Homologues of aspartokinase (LOC_OS03G63330.1) = any of Tritim_EIv0.3_0765720, Tritim_EIv0.3_1156760
  Homologues of aspartokinase 3 (LOC_OS01G70300.1) = any of Tritim_EIv0.3_0652960, Tritim_EIv0.3_0549160
  Homologues of bifunctional aspartokinase/homoserine dehydrogenase (LOC_OS09G12290.1) = any of Tritim_EIv0.3_1078380, Tritim_EIv0.3_0956320
Followed by: step 2
Leads on, in another pathway, to: aspartate-semialdehyde dehydrogenase plastidic

Step 2. aspartate-semialdehyde dehydrogenase
Inputs: L-aspartyl-4-phosphate + NADPH + H+
Outputs: L-aspartate-semialdehyde + NADP+ + Pi
Takes place in: cytosol
Catalysed by: aspartate-semialdehyde dehydrogenase, aspartate-semialdehyde dehydrogenase (NADP+) activity (EC 1.2.1.11)
Where:
  L-aspartate-semialdehyde = L-aspartic 4-semialdehyde
  aspartate-semialdehyde dehydrogenase = any of Homologues of semialdehyde dehydrogenase (LOC_OS03G42110.1), Homologues of semialdehyde dehydrogenase (LOC_OS03G55280.1)
  Homologues of semialdehyde dehydrogenase (LOC_OS03G42110.1) = any of Tritim_EIv0.3_0838820, Tritim_EIv0.3_0700150
  Homologues of semialdehyde dehydrogenase (LOC_OS03G55280.1) = any of Tritim_EIv0.3_1126460, Tritim_EIv0.3_1000590
Followed by: step 3
Leads on, in another pathway, to: dihydrodipicolinate synthase

Step 3. homoserine dehydrogenase
Inputs: L-aspartate-semialdehyde + H+ + NAD(P)H
Outputs: homoserine + NAD(P)+
Takes place in: cytosol
Catalysed by: homoserine dehydrogenase, homoserine dehydrogenase activity (EC 1.1.1.3)
Where:
  NAD(P)H = any of NADH, NADPH
  homoserine = L-homoserine
  NAD(P)+ = any of NAD+, NADP+
  homoserine dehydrogenase = any of Homologues of bifunctional aspartokinase/homoserine dehydrogenase (LOC_OS12G03190.1), Homologues of bifunctional aspartokinase/homoserine dehydrogenase (LOC_OS09G12290.1)
  Homologues of bifunctional aspartokinase/homoserine dehydrogenase (LOC_OS12G03190.1) = any of Tritim_EIv0.3_1071220, Tritim_EIv0.3_0949400
Leads on, in another pathway, to: homoserine kinase

Participating genes (12): Tritim_EIv0.3_0549160, Tritim_EIv0.3_0652960, Tritim_EIv0.3_0700150, Tritim_EIv0.3_0765720, Tritim_EIv0.3_0838820, Tritim_EIv0.3_0949400, Tritim_EIv0.3_0956320, Tritim_EIv0.3_1000590, Tritim_EIv0.3_1071220, Tritim_EIv0.3_1078380, Tritim_EIv0.3_1126460, Tritim_EIv0.3_1156760

Name of the pathway: Homoserine biosynthesis
Plant Reactome R-TTI-1119295; GO: L-homoserine biosynthetic process (GO:0009090)

Parent pathway: Amino acid biosynthesis